Organism: Rubricoccus marinus. Proteins placed by automatic annotation (unreviewed entries).

Sub-pathway: IMP from hypoxanthine
Step 1 of 1: hypoxanthine phosphoribosyltransferase (EC 2.4.2.8). Genes: BSZ36_11845 (A0A259U0R9)
  IMP + diphosphate = hypoxanthine + 5-phospho-alpha-D-ribose 1-diphosphate [RHEA:17973]
  GMP + diphosphate = guanine + 5-phospho-alpha-D-ribose 1-diphosphate [RHEA:25424]

Pathway: IMP biosynthesis via salvage pathway (purine metabolism) in Rubricoccus marinus.
